Triacylglycerol degradation in Pipistrellus kuhlii

Class: Glycerolipid metabolism. Proteins placed by automatic annotation (unreviewed entries).

Member: triacylglycerol lipase (EC 3.1.1.3); hormone-sensitive lipase (EC 3.1.1.79). Genes: mPipKuh1_007597 (A0A7J7SNS0)
  a triacylglycerol + H2O = a diacylglycerol + a fatty acid + H(+) [RHEA:12044]
  1-(9Z-octadecenoyl)-glycerol + H2O = glycerol + (9Z)-octadecenoate + H(+) [RHEA:38487]
  1,2,3-tri-(9Z-octadecenoyl)-glycerol + H2O = di-(9Z)-octadecenoylglycerol + (9Z)-octadecenoate + H(+) [RHEA:38575]
  1,2-di-(9Z-octadecenoyl)-glycerol + (9Z)-octadecenoate + H(+) = 1,2,3-tri-(9Z-octadecenoyl)-glycerol + H2O [RHEA:38379]
  2-(9Z-octadecenoyl)-glycerol + H2O = glycerol + (9Z)-octadecenoate + H(+) [RHEA:38491]
  2-(5Z,8Z,11Z,14Z-eicosatetraenoyl)-glycerol + H2O = glycerol + (5Z,8Z,11Z,14Z)-eicosatetraenoate + H(+) [RHEA:26132]
  cholesteryl (9Z-octadecenoate) + H2O = cholesterol + (9Z)-octadecenoate + H(+) [RHEA:33875]
  1,2-di-(9Z-octadecenoyl)-sn-glycerol + H2O = (9Z-octadecenoyl)-glycerol + (9Z)-octadecenoate + H(+) [RHEA:39935]
  1-O-hexadecyl-2-acetyl-sn-glycerol + H2O = 1-O-hexadecyl-sn-glycerol + acetate + H(+) [RHEA:38563]
  1,3-di-(9Z-octadecenoyl)-glycerol + H2O = 1-(9Z-octadecenoyl)-glycerol + (9Z)-octadecenoate + H(+) [RHEA:39939]
  1,2-di-(9Z-octadecenoyl)-glycerol + H2O = (9Z-octadecenoyl)-glycerol + (9Z)-octadecenoate + H(+) [RHEA:38455]
  a monoacylglycerol + H2O = glycerol + a fatty acid + H(+) [RHEA:15245]
  2,3-di-(9Z)-octadecenoyl-sn-glycerol + H2O = 2-(9Z-octadecenoyl)-glycerol + (9Z)-octadecenoate + H(+) [RHEA:38383]
  1,2-di-(9Z-octadecenoyl)-glycerol + H2O = 2-(9Z-octadecenoyl)-glycerol + (9Z)-octadecenoate + H(+) [RHEA:38659]
  a diacylglycerol + H2O = a monoacylglycerol + a fatty acid + H(+) [RHEA:32731]
  all-trans-retinyl hexadecanoate + H2O = all-trans-retinol + hexadecanoate + H(+) [RHEA:13933]
Member: triacylglycerol lipase (EC 3.1.1.3); hormone-sensitive lipase (EC 3.1.1.79). Genes: mPipKuh1_007597 (A0A7J7SNB5)
  a triacylglycerol + H2O = a diacylglycerol + a fatty acid + H(+) [RHEA:12044]
  1-(9Z-octadecenoyl)-glycerol + H2O = glycerol + (9Z)-octadecenoate + H(+) [RHEA:38487]
  1,2,3-tri-(9Z-octadecenoyl)-glycerol + H2O = di-(9Z)-octadecenoylglycerol + (9Z)-octadecenoate + H(+) [RHEA:38575]
  1,2-di-(9Z-octadecenoyl)-glycerol + (9Z)-octadecenoate + H(+) = 1,2,3-tri-(9Z-octadecenoyl)-glycerol + H2O [RHEA:38379]
  2-(9Z-octadecenoyl)-glycerol + H2O = glycerol + (9Z)-octadecenoate + H(+) [RHEA:38491]
  2-(5Z,8Z,11Z,14Z-eicosatetraenoyl)-glycerol + H2O = glycerol + (5Z,8Z,11Z,14Z)-eicosatetraenoate + H(+) [RHEA:26132]
  1-O-hexadecyl-2-acetyl-sn-glycerol + H2O = 1-O-hexadecyl-sn-glycerol + acetate + H(+) [RHEA:38563]
  all-trans-retinyl hexadecanoate + H2O = all-trans-retinol + hexadecanoate + H(+) [RHEA:13933]
  a diacylglycerol + H2O = a monoacylglycerol + a fatty acid + H(+) [RHEA:32731]
  1,2-di-(9Z-octadecenoyl)-glycerol + H2O = (9Z-octadecenoyl)-glycerol + (9Z)-octadecenoate + H(+) [RHEA:38455]
  2,3-di-(9Z)-octadecenoyl-sn-glycerol + H2O = 2-(9Z-octadecenoyl)-glycerol + (9Z)-octadecenoate + H(+) [RHEA:38383]
  1,2-di-(9Z-octadecenoyl)-glycerol + H2O = 2-(9Z-octadecenoyl)-glycerol + (9Z)-octadecenoate + H(+) [RHEA:38659]
  1,3-di-(9Z-octadecenoyl)-glycerol + H2O = 1-(9Z-octadecenoyl)-glycerol + (9Z)-octadecenoate + H(+) [RHEA:39939]
  1,2-di-(9Z-octadecenoyl)-sn-glycerol + H2O = (9Z-octadecenoyl)-glycerol + (9Z)-octadecenoate + H(+) [RHEA:39935]
  cholesteryl (9Z-octadecenoate) + H2O = cholesterol + (9Z)-octadecenoate + H(+) [RHEA:33875]
  a monoacylglycerol + H2O = glycerol + a fatty acid + H(+) [RHEA:15245]
Member: triacylglycerol lipase (EC 3.1.1.3); hormone-sensitive lipase (EC 3.1.1.79). Genes: mPipKuh1_007597 (A0A7J7SNQ6)
  a triacylglycerol + H2O = a diacylglycerol + a fatty acid + H(+) [RHEA:12044]
  1-(9Z-octadecenoyl)-glycerol + H2O = glycerol + (9Z)-octadecenoate + H(+) [RHEA:38487]
  1,2,3-tri-(9Z-octadecenoyl)-glycerol + H2O = di-(9Z)-octadecenoylglycerol + (9Z)-octadecenoate + H(+) [RHEA:38575]
  2-(9Z-octadecenoyl)-glycerol + H2O = glycerol + (9Z)-octadecenoate + H(+) [RHEA:38491]
  1,2-di-(9Z-octadecenoyl)-glycerol + (9Z)-octadecenoate + H(+) = 1,2,3-tri-(9Z-octadecenoyl)-glycerol + H2O [RHEA:38379]
  2-(5Z,8Z,11Z,14Z-eicosatetraenoyl)-glycerol + H2O = glycerol + (5Z,8Z,11Z,14Z)-eicosatetraenoate + H(+) [RHEA:26132]
  cholesteryl (9Z-octadecenoate) + H2O = cholesterol + (9Z)-octadecenoate + H(+) [RHEA:33875]
  a monoacylglycerol + H2O = glycerol + a fatty acid + H(+) [RHEA:15245]
  a diacylglycerol + H2O = a monoacylglycerol + a fatty acid + H(+) [RHEA:32731]
  1,2-di-(9Z-octadecenoyl)-glycerol + H2O = (9Z-octadecenoyl)-glycerol + (9Z)-octadecenoate + H(+) [RHEA:38455]
  2,3-di-(9Z)-octadecenoyl-sn-glycerol + H2O = 2-(9Z-octadecenoyl)-glycerol + (9Z)-octadecenoate + H(+) [RHEA:38383]
  1,2-di-(9Z-octadecenoyl)-glycerol + H2O = 2-(9Z-octadecenoyl)-glycerol + (9Z)-octadecenoate + H(+) [RHEA:38659]
  1,3-di-(9Z-octadecenoyl)-glycerol + H2O = 1-(9Z-octadecenoyl)-glycerol + (9Z)-octadecenoate + H(+) [RHEA:39939]
  1-O-hexadecyl-2-acetyl-sn-glycerol + H2O = 1-O-hexadecyl-sn-glycerol + acetate + H(+) [RHEA:38563]
  all-trans-retinyl hexadecanoate + H2O = all-trans-retinol + hexadecanoate + H(+) [RHEA:13933]
  1,2-di-(9Z-octadecenoyl)-sn-glycerol + H2O = (9Z-octadecenoyl)-glycerol + (9Z)-octadecenoate + H(+) [RHEA:39935]
